Dimethylallyl diphosphate biosynthesis in Vibrio sagamiensis NBRC 104589

Class: Isoprenoid biosynthesis. Proteins placed by automatic annotation (unreviewed entries).

Sub-pathway: dimethylallyl diphosphate from (2E)-4-hydroxy-3-methylbutenyl diphosphate
Step 1 of 1: 4-hydroxy-3-methylbut-2-enyl diphosphate reductase (EC 1.17.7.4). Genes: ispH (VSA01S_02670, A0A511QA45)
  isopentenyl diphosphate + 2 oxidized [2Fe-2S]-[ferredoxin] + H2O = (2E)-4-hydroxy-3-methylbut-2-enyl diphosphate + 2 reduced [2Fe-2S]-[ferredoxin] + 2 H(+) [RHEA:24488]
  dimethylallyl diphosphate + 2 oxidized [2Fe-2S]-[ferredoxin] + H2O = (2E)-4-hydroxy-3-methylbut-2-enyl diphosphate + 2 reduced [2Fe-2S]-[ferredoxin] + 2 H(+) [RHEA:24825]
